Pathway: Sulfur relay system - Sulfitobacter faviae
KEGG pathway sfav04122
Organism: Sulfitobacter faviae (Prokaryotes > Bacteria > Alphaproteobacteria > Sulfitobacter)
Genes are placed on KEGG's reference pathway by orthology. The organism may not use every step.
Class: Genetic Information Processing > Folding, sorting and degradation

Ubiquitin and ubiquitin-like proteins (Ubls) are signalling messengers that control many cellular functions, such as cell proliferation, apoptosis, and DNA repair. It is suggested that Ub-protein modification evolved from prokaryotic sulfurtransfer systems. Molybdenum cofactor (Moco) and thiamin are sulfur-containing cofactors whose biosynthesis includes a key sulfur transfer step that uses unique sulfur carrier proteins, MoaD and ThiS. Ubiquitin, MoaD, and ThiS are all structurally related proteins whose C-termini are activated through adenylation by homologous E1-like enzymes. s2T biosynthesis may share similar chemistry with Moco and thiamin synthesis. In Saccharomyces cerevisiae, Urm1 and Uba4 function as part of a ubl protein conjugation system, though they have sequence homology to bacterial sulfur-transfer enzymes and the ability to function in sulfur transfer.

[Interactions and regulation (reference wiring, genes placed by orthology)]
  PL335_07485 [iscS] activates sseA.
  PL335_07485 [iscS] activates PL335_08115 [tusA].
  moaD activates PL335_02925 [MOCS2B].

[Genes]
  PL335_07485: aminotransferase class V-fold PLP-dependent enzyme [K04487; EC 2.8.1.7]
  sseA (PL335_01485): 3-mercaptopyruvate sulfurtransferase [K01011; EC 2.8.1.1, 2.8.1.2]
  PL335_08115: sulfurtransferase TusA family protein [K04085; EC 2.8.1.-]
  mnmA (PL335_06780): tRNA 2-thiouridine(34) synthase MnmA [K00566; EC 2.8.1.13]
  PL335_02925: molybdenum cofactor biosynthesis protein MoaE [K03635; EC 2.8.1.12]
  moaA (PL335_05565): GTP 3',8-cyclase MoaA [K03639; EC 4.1.99.22]
  moaD (PL335_02920): molybdopterin converting factor subunit 1 [K03636]
  moaC (PL335_08695): cyclic pyranopterin monophosphate synthase MoaC [K03637; EC 4.6.1.17]
  moaB (PL335_02995): molybdenum cofactor biosynthesis protein B [K03638; EC 2.7.7.75]
  thiS (PL335_09675): sulfur carrier protein ThiS [K03154]
